Malonyl-CoA biosynthesis in Jannaschia aquimarina

Class: Lipid metabolism. Proteins placed by automatic annotation (unreviewed entries).

Sub-pathway: malonyl-CoA from acetyl-CoA
Step 1 of 1: biotin carboxylase (EC 6.3.4.14). Genes: accC (jaqu_37290, A0A0D1EC25)
  N(6)-biotinyl-L-lysyl-[protein] + hydrogencarbonate + ATP = N(6)-carboxybiotinyl-L-lysyl-[protein] + ADP + phosphate + H(+) [RHEA:13501]
Step 1 of 1: acetyl-CoA carboxytransferase (EC 2.1.3.15). Genes: accD (jaqu_19510, A0A0D1EKU2), accA (jaqu_18120, A0A0D1EL09)
  N(6)-carboxybiotinyl-L-lysyl-[protein] + acetyl-CoA = N(6)-biotinyl-L-lysyl-[protein] + malonyl-CoA [RHEA:54728]
